Clusters of the STRING functional association network
Organism: Parabacteroides merdae

rRNA-binding: rpsO, rpsM, infA, rpsE, rpsQ, rpsC, rpsS, rplD, rpsJ, rpsG
Protein targeting, and Protein carrier chaperone: ftsY, secDF, secE, yajC, yidC, CUP31350.1, secA, CUP38741.1, ffh, secY
Translocation: secDF, secE, yidC, CUP38741.1, secY
ATP biosynthetic process: CUO86570.1, CUO92934.1, atpD, atpC, CUO93035.1, atpB, atpE, atpF, atpH, atpA, atpG
ATP synthesis: atpB, atpE, atpF, atpH, atpA, atpG
RNA polymerase, and Helicase associated domain: CUO52510.1, CUO65496.1, CUO78206.1, rpoB, rpoC, rpoD, ntcA, CUP57311.1, rpoA, CUP77880.1
RNA polymerase: CUO52510.1, CUO65496.1, rpoB, rpoC, rpoA
Aminoacyl-tRNA synthetase: lysU, pheT, CUO40834.1, pheS, glnS, proS, argS, asnS, serS, ileS, valS, leuS, tyrS, metG, aspS, hisS, gltX
Aminoacyl-tRNA synthetase: lysU, pheT, pheS, glnS, proS, argS, asnS, ileS, leuS, metG, gltX
Anticodon-binding domain of tRNA ligase, and Anticodon-binding: proS, argS, ileS, leuS, metG
Mixed, incl. RNA helicase activity, and Peptidyl-proline modification: CUO36182.1, CUO36232.1, CUO41195.1, dbpA, CUO50766.1, engB, rhlE_1, nudF, rsmA, rnr, cshA, fusA_1, truC, nnr, rlmB, rluA, CUP30370.1, cspC, CUP30981.1, CUP64087.1, rhlE_2, CUP77235.1, rluD_2, era
Mixed, incl. RNA helicase activity, and Peptidyl-proline modification: CUO36182.1, CUO36232.1, CUO41195.1, dbpA, CUO50766.1, engB, rhlE_1, nudF, cshA, fusA_1, truC, nnr, rlmB, rluA, rhlE_2, CUP77235.1, rluD_2
Mixed, incl. Peptidyl-proline modification, and Septation: CUO36182.1, CUO36232.1, engB, cshA, rlmB, rluD_2
Mixed, incl. RNA helicase activity, and EFG, domain V: CUO41195.1, dbpA, CUO50766.1, rhlE_1, nudF, fusA_1, nnr, rhlE_2
Mixed, incl. Pyruvate metabolism, and Valine, leucine and isoleucine degradation: gcdB_1, gcdC_1, CUO39198.1, accD5_1, mce, CUO42751.1, CUO42793.1, yccM_1, cfiA_1, porA_1, maeB, mdh_1, ppdK, CUO67158.1, birA, ackA, pta, accD5_2, accA1, accC, CUP03568.1, acs, CUP06764.1, CUP06799.1, CUP10350.1, cfiA_2, gcdB_2, CUP10498.1, mutB, mutA, CUP28463.1, mdh_2, CUP47807.1, CUP47850.1, pckA, fadK, CUP51117.1, fumA, scpC, yccM_2, psaC, porA_2, porB, porC, CUP79448.1, gltA, icd, citB, gcdC_2, CUP81846.1, yrrK
Citrate cycle (TCA cycle), and Propanoate metabolism: gcdB_1, gcdC_1, CUO39198.1, accD5_1, mce, CUO42751.1, CUO42793.1, yccM_1, cfiA_1, porA_1, maeB, mdh_1, ppdK, birA, accD5_2, accA1, accC, CUP03568.1, CUP10350.1, cfiA_2, gcdB_2, CUP10498.1, mutB, mutA, CUP28463.1, mdh_2, CUP47807.1, CUP47850.1, pckA, fumA, scpC, yccM_2, psaC, porA_2, porB, porC, CUP79448.1, gltA, icd, citB
Mixed, incl. GTP binding domain, and Sulfur relay system: prmC, mnmA, pth, rsmG, mnmE, prfA, mnmG, engD
Citrate cycle (TCA cycle), and Benzoate degradation: gcdB_1, gcdC_1, CUO39198.1, accD5_1, CUO42751.1, CUO42793.1, yccM_1, cfiA_1, porA_1, maeB, mdh_1, ppdK, birA, accD5_2, accA1, accC, CUP10350.1, cfiA_2, gcdB_2, CUP10498.1, CUP28463.1, mdh_2, CUP47807.1, CUP47850.1, pckA, fumA, yccM_2, psaC, porA_2, porB, porC, gltA, icd, citB
Citrate cycle (TCA cycle), and 4Fe-4S binding domain: CUO42751.1, CUO42793.1, yccM_1, porA_1, maeB, mdh_1, ppdK, CUP10350.1, gcdB_2, mdh_2, CUP47807.1, CUP47850.1, pckA, fumA, yccM_2, psaC, porA_2, porB, porC, gltA, icd, citB
K Homology domain, type 1, and RNA 3-end processing: tpl, rny, rng, pnp, cca
Mixed, incl. CTP metabolic process, and Beta-fructofuranosidase activity: frr, CUO83861.1, iolC_2, sacC, pyrH
Citrate cycle (TCA cycle): porA_1, CUP47807.1, CUP47850.1, psaC, porA_2, porB, porC, gltA, icd, citB
Mixed, incl. Oxidoreductase activity, acting on a sulfur group of donors, and Chaperone: yajL, msrAB, trxA_1, grpE, dnaJ, CUO55884.1, resA_1, htpG, clpC, ahpC, ahpF, ytnP, CUO79193.1, rsmH, CUO92761.1, resA_2, trxA_2, groS_1, lon, truA, cdr, CUP22560.1, CUP28165.1, CUP28199.1, trxB, dnaK, trxA_3, CUP36899.1, resA_6, clpX, clpP, clpB, ybeY, sodB, trxA_4, apxIB, dsbD, groL, groS_2, yfkJ, msbA
Chaperone, and Oxidoreductase activity, acting on a sulfur group of donors: msrAB, trxA_1, grpE, dnaJ, CUO55884.1, resA_1, htpG, clpC, ahpC, ahpF, CUO92761.1, resA_2, trxA_2, groS_1, lon, trxB, dnaK, CUP36899.1, resA_6, clpX, clpP, clpB, trxA_4, dsbD, groL, groS_2
Chaperone, and Redox-active center: trxA_1, grpE, dnaJ, htpG, clpC, ahpC, ahpF, CUO92761.1, trxA_2, groS_1, lon, trxB, dnaK, CUP36899.1, clpX, clpP, clpB, trxA_4, groL, groS_2
Chaperone, and ATP-dependent peptidase activity: grpE, dnaJ, htpG, groS_1, lon, dnaK, clpX, clpP, clpB, groL, groS_2
Chaperone: grpE, dnaJ, htpG, dnaK, groL, groS_2
Pyruvate:ferredoxin oxidoreductase core domain II, and Thiamine pyrophosphate enzyme, TPP-binding: porA_1, CUP47807.1, porA_2, porB, porC
Redox-active center: ahpC, ahpF, trxA_2, trxB, trxA_4
AhpC/TSA family, and Cytochrome complex assembly: msrAB, CUO55884.1, resA_1, resA_2, resA_6, dsbD
Mixed, incl. Ketone catabolic process, and Blockage of phagosome acidification: yajL, ytnP, CUO79193.1, rsmH, truA, cdr, CUP22560.1, CUP28165.1, CUP28199.1, trxA_3, ybeY, sodB, apxIB, yfkJ, msbA
Mixed, incl. Ketone catabolic process, and rRNA processing: ytnP, CUO79193.1, rsmH, truA, cdr, CUP22560.1, trxA_3, ybeY, sodB, yfkJ
Mixed, incl. Response to superoxide, and Ketone catabolic process: ytnP, CUO79193.1, cdr, ybeY, sodB
DNA replication, and DNA repair: sbcD, sbcC, topB_1, CUO50621.1, CUO51330.1, recQ_1, recJ, recQ_2, recQ_3, dnaN, polC_1, dnaC_2, mfd, holA, gyrA_1, CUO66927.1, CUO66960.1, pcrA, CUO78240.1, uvrA_1, dnaE, gyrB, recO, topA, dnaA, mutS_2, polC_2, dnaG_3, CUP14630.1, uvrB, ruvC, dnaX, recF, gyrA_2, parE, dnaC_3, dnaG_4, ruvA, CUP55450.1, topB_2, CUP59313.1, mutL, recQ_4, topB_3, uvrA_2, recQ_5, ruvB, uvrC, polA, mutS_3, recR, recA
DNA replication, and DNA repair: sbcD, sbcC, topB_1, CUO50621.1, CUO51330.1, recQ_1, recJ, recQ_2, recQ_3, dnaN, polC_1, dnaC_2, mfd, holA, pcrA, CUO78240.1, uvrA_1, dnaE, recO, topA, dnaA, mutS_2, polC_2, dnaG_3, CUP14630.1, uvrB, ruvC, dnaX, recF, dnaC_3, dnaG_4, ruvA, CUP55450.1, topB_2, CUP59313.1, mutL, recQ_4, topB_3, uvrA_2, recQ_5, ruvB, uvrC, polA, mutS_3, recR, recA
DNA repair, and Bacterial nucleoid: sbcD, sbcC, topB_1, recQ_1, recJ, recQ_2, recQ_3, dnaN, mfd, pcrA, uvrA_1, recO, topA, dnaA, mutS_2, CUP14630.1, uvrB, ruvC, recF, ruvA, topB_2, CUP59313.1, mutL, recQ_4, topB_3, uvrA_2, recQ_5, ruvB, uvrC, polA, mutS_3, recR, recA
Mixed, incl. Bacterial nucleoid, and Bacterial DNA topoisomerase I DNA-binding domain: sbcD, sbcC, topB_1, recQ_1, recJ, recQ_2, recQ_3, dnaN, pcrA, topA, mutS_2, CUP14630.1, topB_2, CUP59313.1, mutL, recQ_4, topB_3, recQ_5, polA, mutS_3, recA
Mixed, incl. DNA damage sensor activity, and UvrD-like helicase C-terminal domain: sbcD, sbcC, recQ_3, dnaN, pcrA, topA, mutS_2, CUP14630.1, CUP59313.1, mutL, polA, mutS_3, recA
Bacterial nucleoid, and AAA domain: sbcD, sbcC, recQ_3, CUP14630.1, recA
Mismatch repair, and DNA-directed DNA polymerase: dnaN, mutS_2, mutL, polA, mutS_3
